Organism: Olea europaea
Source: MapMan bin assignment (PLAZA 5.0)

Genes assigned to this bin (5):
Oeu043108.1 Oeu034634.1 Oeu003912.3 Oeu041769.1 Oeu020410.1

MapMan bin: Cytoskeleton organisation > microfilament network > actin polymerisation > SCAR/WAVE ARP2/3-activating complex > component SCAR
Identifier: 20.2.2.2.4
Parent bin: Cytoskeleton organisation > microfilament network > actin polymerisation > SCAR/WAVE ARP2/3-activating complex
